Pentose phosphate pathway in Aspergillus oryzae RIB40

Class: Carbohydrate degradation. Proteins placed by automatic annotation (unreviewed entries).

Sub-pathway: D-ribose 5-phosphate from D-ribulose 5-phosphate (non-oxidative stage)
Step 1 of 1: ribose-5-phosphate isomerase (EC 5.3.1.6). Genes: AO090023000209 (Q2UI33)
  aldehydo-D-ribose 5-phosphate = D-ribulose 5-phosphate [RHEA:14657]

Sub-pathway: D-glyceraldehyde 3-phosphate and beta-D-fructose 6-phosphate from D-ribose 5-phosphate and D-xylulose 5-phosphate (non-oxidative stage)
Step 2 of 3: transaldolase (EC 2.2.1.2). Genes: AO090020000595 (Q2U3W0), AO090020000520 (Q2U426)
  D-sedoheptulose 7-phosphate + D-glyceraldehyde 3-phosphate = D-erythrose 4-phosphate + beta-D-fructose 6-phosphate [RHEA:17053]

Sub-pathway: D-ribulose 5-phosphate from D-glucose 6-phosphate (oxidative stage)
Step 2 of 3: 6-phosphogluconolactonase (EC 3.1.1.31). Genes: AO090005000789 (Q2URK6)
  6-phospho-D-glucono-1,5-lactone + H2O = 6-phospho-D-gluconate + H(+) [RHEA:12556]
Step 3 of 3: phosphogluconate dehydrogenase (NADP(+)-dependent, decarboxylating) (EC 1.1.1.44). Genes: AO090003000121 (Q2UM66), AO090001000547 (Q2UN09)
  6-phospho-D-gluconate + NADP(+) = D-ribulose 5-phosphate + CO2 + NADPH [RHEA:10116]

Sub-pathway: D-xylulose 5-phosphate from D-ribulose 5-phosphate (non-oxidative stage)
Step 1 of 1: ribulose-phosphate 3-epimerase (EC 5.1.3.1). Genes: AO090012000303 (Q2UD62)
  D-ribulose 5-phosphate = D-xylulose 5-phosphate [RHEA:13677]

Not placed at a step:
Other members. Genes: AO090005001427 (Q2UQ13)
